Saccharomyces cerevisiae YJM1083
================================

Carbohydrate-active enzymes of this genome, by CAZy family (locus or protein name [GenBank protein]).
Taxonomy ID: 1292971
Lineage: cellular organisms; Eukaryota; Opisthokonta; Fungi; Dikarya; Ascomycota; saccharomyceta; Saccharomycotina; Saccharomycetes; Saccharomycetales; Saccharomycetaceae; Saccharomyces; Saccharomyces cerevisiae
Glycoside Hydrolases (GH) in 52 proteins; GlycosylTransferases (GT) in 66 proteins; Carbohydrate Esterases (CE) in 2 proteins; Auxiliary Activitys (AA) in 6 proteins; Carbohydrate-Binding Modules (CBM) in 15 proteins

GH5
  H635_YJM1083B00163 [AJP95041.1]
  H635_YJM1083I00180 [AJR43000.1]
  H635_YJM1083O00337 (Spr1) [AJT87302.1]
  H635_YJM1083L05129 (Exg1) [AJV46345.1]
  H635_YJM1083D00493 (Exg2) [AJU81214.1]
GH13
  H635_YJM1083B00407 (Mal32) [AJP95274.1]
  H635_YJM1083G00553 (Ima1) [AJR92692.1]
  H635_YJM1083O00006 (Ima2) [AJT87002.1]
GH13+GH133
  H635_YJM1083P00459 (Gdb1) [AJW10743.1]
GH15
  H635_YJM1083I00074 (Sga1) [AJR42905.1]
GH16
  H635_YJM1083G00404 (Skn1) [AJR92561.1]
  H635_YJM1083G00456 (Crh1) [AJR92604.1]
  H635_YJM1083P00432 (Kre6) [AJW10718.1]
GH17
  H635_YJM1083G00232 (Scw11) [AJR92406.1]
  H635_YJM1083G00548 (Bgl2) [AJR92687.1]
  H635_YJM1083G00545 (Scw4) [AJR92684.1]
  H635_YJM1083M00464 (Scw10) [AJS76597.1]
GH18+CBM19
  H635_YJM1083L05116 (Cts1) [AJV46332.1]
GH28
  H635_YJM1083J00363 (Pgu1) [AJR58672.1]
GH31
  H635_YJM1083B00335 (Rot2) [AJP95206.1]
GH32
  H635_YJM1083I00007 (Suc2) [AJR42846.1]
GH37
  H635_YJM1083B00108 (Nth2) [AJP94991.1]
  H635_YJM1083D00238 (Nth1) [AJU80977.1]
GH38
  H635_YJM1083G00107 (Ams1) [AJR92295.1]
GH47
  H635_YJM1083J00342 (Mns1) [AJR58651.1]
  H635_YJM1083H00270 (Mnl1) [AJV26986.1]
  H635_YJM1083L00119 (Mnl2) [AJV46142.1]
GH63
  H635_YJM1083G00233 (Cwh41) [AJR92407.1]
GH65
  H635_YJM1083P00303 (Ath1) [AJW10602.1]
GH72
  H635_YJM1083M00367 (Gas3) [AJS76505.1]
  H635_YJM1083O00030 (Gas4) [AJT87025.1]
  H635_YJM1083O00115 (Gas5) [AJT87101.1]
GH72+CBM43
  H635_YJM1083M00466 (Gas1) [AJS76599.1]
  H635_YJM1083L05174 (Gas2) [AJV46380.1]
GH76
  H635_YJM1083K00176 (Dcw1) [AJS40028.1]
  H635_YJM1083M00391 (Dfg5) [AJS76529.1]
GH81
  H635_YJM1083N00399 (Dse4) [AJT14216.1]
  H635_YJM1083L00199 (Acf2) [AJV46215.1]
GH132
  H635_YJM1083I00048 (Sim1) [AJR42885.1]
  H635_YJM1083J00095 (Nca3) [AJR58436.1]
  H635_YJM1083K00266 (Uth1) [AJS40109.1]
  H635_YJM1083N00259 (Sun4) [AJT14097.1]
  H635_YJM1083M00399 [AJS76536.1]
GHnc
  H635_YJM1083B00186 (Ecm33) [AJP95063.1]
  H635_YJM1083C00024 (Sps22) [AJQ38448.1]
  H635_YJM1083M00347 [AJS76486.1]
  H635_YJM1083D00293 (Pst1) [AJU81027.1]
  H635_YJM1083D00724 (Sps2) [AJU81424.1]
GT1
  H635_YJM1083B00179 (Alg14) [AJP95056.1]
  H635_YJM1083G00213 (Alg13) [AJR92390.1]
  H635_YJM1083L05025 (Atg26) [AJV46247.1]
GT2
  H635_YJM1083B00129 (Chs3) [AJP95011.1]
  H635_YJM1083B00144 (Chs2) [AJP95024.1]
  H635_YJM1083N00136 (Chs1) [AJT13980.1]
  H635_YJM1083P00053 (Alg5) [AJW10367.1]
  H635_YJM1083P00458 (Dpm1) [AJW10742.1]
GT3
  H635_YJM1083F00077 (Gsy1) [AJU38717.1]
  H635_YJM1083L05089 (Gsy2) [AJV46306.1]
GT4
  H635_YJM1083G00195 (Alg2) [AJR92375.1]
  H635_YJM1083N00277 (Alg11) [AJT14112.1]
  H635_YJM1083P00105 (Spt14) [AJW10415.1]
GT8
  H635_YJM1083J00074 (Glg2) [AJR58415.1]
  H635_YJM1083O00463 (Gnt1) [AJT87417.1]
GT15
  H635_YJM1083B00313 (Ktr3) [AJP95186.1]
  H635_YJM1083B00305 (Ktr4) [AJP95178.1]
  H635_YJM1083I00089 (Ktr7) [AJR42917.1]
  H635_YJM1083J00072 (Yur1) [AJR58413.1]
  H635_YJM1083K00284 (Ktr2) [AJS40126.1]
  H635_YJM1083N00300 (Ktr5) [AJT14130.1]
  H635_YJM1083O00248 (Ktr1) [AJT87220.1]
  H635_YJM1083D00687 (Kre2) [AJU81390.1]
  H635_YJM1083P00226 (Ktr6) [AJW10529.1]
GT20
  H635_YJM1083B00233 (Tps1) [AJP95108.1]
  H635_YJM1083M00034 (Tsl1) [AJS76208.1]
  H635_YJM1083M00417 (Tps3) [AJS76552.1]
  H635_YJM1083D00314 (Tps2) [AJU81046.1]
GT22
  H635_YJM1083G00119 (Gpi10) [AJR92307.1]
  H635_YJM1083N00359 (Alg12) [AJT14183.1]
  H635_YJM1083N00113 (Alg9) [AJT13957.1]
  H635_YJM1083O00295 (Smp3) [AJT87263.1]
GT24
  H635_YJM1083O00476 (Kre5) [AJT87430.1]
GT32
  H635_YJM1083B00267 (Csh1) [AJP95140.1]
  H635_YJM1083J00288 (Hoc1) [AJR58602.1]
  H635_YJM1083G00222 (Och1) [AJR92397.1]
  H635_YJM1083P00222 (Sur1) [AJW10526.1]
GT33
  H635_YJM1083B00219 (Alg1) [AJP95094.1]
GT34
  H635_YJM1083J00031 (Mnn11) [AJR58375.1]
  H635_YJM1083D00477 (Mnn10) [AJU81198.1]
GT35
  H635_YJM1083P00435 (Gph1) [AJW10720.1]
GT39
  H635_YJM1083A00041 (Pmt2) [AJO94699.1]
  H635_YJM1083J00355 (Pmt4) [AJR58664.1]
  H635_YJM1083G00466 (Pmt6) [AJR92612.1]
  H635_YJM1083O00464 (Pmt3) [AJT87418.1]
  H635_YJM1083D00147 (Pmt1) [AJU80895.1]
  H635_YJM1083D00148 (Pmt5) [AJU80896.1]
GT48
  H635_YJM1083G00292 (Gsc2) [AJR92462.1]
  H635_YJM1083M00465 (Fks3) [AJS76598.1]
  H635_YJM1083L05173 (Fks1) [AJV46379.1]
GT50
  H635_YJM1083J00231 (Gpi14) [AJR58552.1]
GT57
  H635_YJM1083O00149 (Alg6) [AJT87130.1]
  H635_YJM1083O00216 (Alg8) [AJT87190.1]
GT58
  H635_YJM1083B00026 (Alg3) [AJP94913.1]
GT59
  H635_YJM1083G00496 (Die2) [AJR92639.1]
GT62
  H635_YJM1083M00017 (Van1) [AJS76193.1]
  H635_YJM1083E00040 (Anp1) [AJU42455.1]
  H635_YJM1083P00229 (Mnn9) [AJW10532.1]
GT66
  H635_YJM1083G00237 (Stt3) [AJR92411.1]
GT71
  H635_YJM1083B00121 (Mnn2) [AJP95003.1]
  H635_YJM1083I00157 (Mnt3) [AJR42979.1]
  H635_YJM1083J00028 (Mnn5) [AJR58372.1]
  H635_YJM1083G00007 (Mnt2) [AJR92202.1]
  H635_YJM1083N00392 (Mnt4) [AJT14213.1]
  H635_YJM1083E00080 (Mnn1) [AJU42488.1]
GT76
  H635_YJM1083B00111 (Gpi18) [AJP94994.1]
CE4
  H635_YJM1083L05139 (Cda2) [AJV46353.1]
  H635_YJM1083L05137 (Cda1) [AJV46351.1]
AA1
  H635_YJM1083M00201 (Fet3) [AJS76354.1]
  H635_YJM1083F00016 (Fet5) [AJU38667.1]
  H635_YJM1083D00709 (Gmc1) [AJU81411.1]
AA6
  H635_YJM1083B00158 (Rfs1) [AJP95037.1]
  H635_YJM1083C00070 (Ycp4) [AJQ38487.1]
  H635_YJM1083D00267 (Pst2) [AJU81004.1]
CBM18+GH16
  H635_YJM1083E00036 (Utr2) [AJU42451.1]
  H635_YJM1083L05047 (Crr1) [AJV46269.1]
CBM21
  H635_YJM1083I00126 (Pig2) [AJR42951.1]
  H635_YJM1083E00144 (Gip2) [AJU42547.1]
  H635_YJM1083O00324 (Gac1) [AJT87290.1]
  H635_YJM1083L05105 (Pig1) [AJV46321.1]
CBM48
  H635_YJM1083G00054 (Sip2) [AJR92248.1]
  H635_YJM1083N00153 (Mdg1) [AJT13996.1]
  H635_YJM1083E00112 (Gal83) [AJU42517.1]
  H635_YJM1083H00210 (Crp1) [AJV26931.1]
  H635_YJM1083P00094 (Uip4) [AJW10405.1]
CBM48+GH13
  H635_YJM1083E00069 (Glc3) [AJU42479.1]